Organism: Setaria viridis

Inferred computationally, by protein orthology, from the curated rice pathway; names of forms and residue numbers follow that pathway's proteins.

Steps, following the curated links (steps without a link are placed after those that make their inputs):

(1) G3P from DHAP
Equation: DHAP + H+ + NAD(P)H → G3P + NAD(P)+
Location: cytosol
Where:
  DHAP = glycerone phosphate(2-)
  G3P = sn-glycerol 3-phosphate(2-)

(2) Synthesis of 1-acyl-sn-glycerol-3-phosphate
Equation: G3P + acyl-CoA → 1-acyl LPA + CoA-SH
Location: cytosol
Enzyme or catalyst: LOC117843099 [endoplasmic reticulum membrane], glycerol-3-phosphate O-acyltransferase activity (EC 2.3.1.15)
Where:
  1-acyl LPA = 1-acyl-sn-glycerol 3-phosphate
  CoA-SH = coenzyme A(4-)

(3) Synthesis of phosphatidic acid
Equation: 1-acyl LPA + acyl-CoA → PA + CoA-SH
Location: cytosol
Enzyme or catalyst: LOC117833487 [endoplasmic reticulum membrane], 1-acylglycerol-3-phosphate O-acyltransferase activity (EC 2.3.1.51)
Where:
  PA = phosphatidate(2-)
Next: step 4

(4) CDP-DAG synthesis
Equation: CTP [cytosol] + PA [cytosol] → CDP-DAG [endoplasmic reticulum membrane] + PPi [cytosol]
Enzyme or catalyst: Phosphatidate cytidylyltransferase [endoplasmic reticulum membrane], phosphatidate cytidylyltransferase activity (EC 2.7.7.41)
Where:
  CDP-DAG = CDP-diacylglycerol(2-)
  Phosphatidate cytidylyltransferase = any of LOC117858342, LOC117842815, Homologues of phosphatidate cytidylyltransferase
  Homologues of phosphatidate cytidylyltransferase = any of LOC117866590, LOC117864528
Next: step 5
Leads on, in another pathway, to: CDP-diacylglycerol+glycerol-3-phosphate-->phosphatidylglycerol phosphate+CMP

(5) Synthesis of phosphatidylserine
Equation: L-Ser [cytosol] + CDP-DAG [endoplasmic reticulum membrane] → CMP [cytosol] + PS [endoplasmic reticulum membrane]
Enzyme or catalyst: CDP-DAG-serine O-phosphatidyltransferase [endoplasmic reticulum membrane], CDP-diacylglycerol-serine O-phosphatidyltransferase activity (EC 2.7.8.8)
Where:
  L-Ser = L-serine zwitterion
  CMP = cytidine 5'-monophosphate(2-)
  PS = 3-sn-phosphatidyl-L-serine
  CDP-DAG-serine O-phosphatidyltransferase = any of LOC117849844, LOC117858207

(6) Decarboxylation of phosphatidylserine
Equation: PS [mitochondrial inner membrane] → PE [mitochondrial inner membrane] + CO2 [mitochondrial matrix]
Enzyme or catalyst: Phosphatidylserine decarboxylase [mitochondrial inner membrane], phosphatidylserine decarboxylase activity (EC 4.1.1.65)
Where:
  PE = phosphatidylethanolamine zwitterion
  Phosphatidylserine decarboxylase = any of LOC117837714, LOC117856955

(7) Synthesis of 1-acyl-sn-glycerol-3-phosphate
Equation: acyl-CoA [chloroplast stroma] + G3P [chloroplast stroma] → 1-acyl-sn-glycerol-3-phosphate [chloroplast envelope] + CoA-SH [chloroplast stroma]
Enzyme or catalyst: LOC117837510 [chloroplast stroma], glycerol-3-phosphate O-acyltransferase activity (EC 2.3.1.15)

(8) Synthesis of phosphatidic acid
Equation: 1-acyl-sn-glycerol-3-phosphate [chloroplast envelope] + acyl-CoA [chloroplast stroma] → PA [chloroplast envelope] + CoA-SH [chloroplast stroma]
Enzyme or catalyst: 1-acylglycerol-3-phosphate O-acyltransferase [chloroplast envelope], 1-acylglycerol-3-phosphate O-acyltransferase activity (EC 2.3.1.51)
Where:
  1-acylglycerol-3-phosphate O-acyltransferase = any of LOC117837500, LOC117851038, LOC117858910

(9) DHAP from G3P
Equation: G3P + NAD(P)+ → DHAP + H+ + NAD(P)H
Location: cytosol
Enzyme or catalyst: Glycerol-3-phosphate dehydrogenase, glycerol-3-phosphate dehydrogenase [NAD(P)+] activity (EC 1.1.1.94)
Where:
  Glycerol-3-phosphate dehydrogenase = any of LOC117855232, LOC117858537, LOC117851013, LOC117858149

Genes (18): LOC117833487, LOC117837500, LOC117837510, LOC117837714, LOC117842815, LOC117843099, LOC117849844, LOC117851013, LOC117851038, LOC117855232, LOC117856955, LOC117858149, LOC117858207, LOC117858342, LOC117858537, LOC117858910, LOC117864528, LOC117866590

Name of the pathway: Phospholipid biosynthesis I
Plant Reactome R-SVI-1119402; GO: phospholipid biosynthetic process (GO:0008654)

Part of: Fatty acid and lipid metabolism